Molybdopterin biosynthesis in Qipengyuania oceanensis

Class: Cofactor biosynthesis. Proteins placed by automatic annotation (unreviewed entries).

Member: molybdopterin synthase (EC 2.8.1.12). Genes: GRI48_11275 (A0A844YKY9)
  2 [molybdopterin-synthase sulfur-carrier protein]-C-terminal-Gly-aminoethanethioate + cyclic pyranopterin phosphate + H2O = molybdopterin + 2 [molybdopterin-synthase sulfur-carrier protein]-C-terminal Gly-Gly + 2 H(+) [RHEA:26333]
Member: molybdopterin molybdotransferase (EC 2.10.1.1). Genes: GRI48_01935 (A0A844YC30)
  adenylyl-molybdopterin + molybdate = Mo-molybdopterin + AMP + H(+) [RHEA:35047]
Member: GTP 3',8-cyclase (EC 4.1.99.22). Genes: moaA (GRI48_11265, A0A844YI87)
  GTP + AH2 + S-adenosyl-L-methionine = (8S)-3',8-cyclo-7,8-dihydroguanosine 5'-triphosphate + 5'-deoxyadenosine + L-methionine + A + H(+) [RHEA:49576]
Member: cyclic pyranopterin monophosphate synthase (EC 4.6.1.17). Genes: moaC (GRI48_01930, A0A844YB72)
  (8S)-3',8-cyclo-7,8-dihydroguanosine 5'-triphosphate = cyclic pyranopterin phosphate + diphosphate [RHEA:49580]
Other members. Genes: moaB (GRI48_02265, A0A844YCX0)
